A KEGG organism pathway
Organism: Anopheles stephensi (Asian malaria mosquito) (Eukaryotes > Animals > Insects > Diptera)
Derived from the reference map by orthology, which does not show that the pathway is active here.

[Reaction sequence 1 (genes listed for only part of it)]
Step 1: Palmitoyl-CoA => trans-Hexadec-2-enoyl-CoA. Palmitoyl-CoA + FAD <=> trans-Hexadec-2-enoyl-CoA + FADH2 (R01279, EC 1.3.3.6, 1.3.8.7, 1.3.8.9). Catalysed by acyl-CoA oxidase: 118503389, 118503390, 118508200, 118513835, Acox3 (118513926); acyl-CoA dehydrogenase: 118512759, 118516367; very long chain acyl-CoA dehydrogenase: 118511710, 118511711, 118511712, 118511713.
Step 2: trans-Hexadec-2-enoyl-CoA <=> (S)-3-Hydroxyhexadecanoyl-CoA. (S)-3-Hydroxyhexadecanoyl-CoA <=> trans-Hexadec-2-enoyl-CoA + H2O (R04738, EC 4.2.1.17). Catalysed by enoyl-CoA hydratase: Echs1 (118507410); enoyl-CoA hydratase / long-chain 3-hydroxyacyl-CoA dehydrogenase: Mtpalpha (118513924).
Step 3: (S)-3-Hydroxyhexadecanoyl-CoA <=> 3-Oxopalmitoyl-CoA. (S)-3-Hydroxyhexadecanoyl-CoA + NAD+ <=> 3-Oxopalmitoyl-CoA + NADH + H+ (R04737, EC 1.1.1.211). Catalysed by enoyl-CoA hydratase / long-chain 3-hydroxyacyl-CoA dehydrogenase: Mtpalpha.
Step 4: 3-Oxopalmitoyl-CoA <=> Tetradecanoyl-CoA + Acetyl-CoA. Tetradecanoyl-CoA + Acetyl-CoA <=> CoA + 3-Oxopalmitoyl-CoA (R03991, EC 2.3.1.16). Catalysed by acetyl-CoA acyltransferase 2: yip2 (118509920); acetyl-CoA acyltransferase: Mtpbeta (118507413).
Step 5: Tetradecanoyl-CoA => trans-Tetradec-2-enoyl-CoA. Tetradecanoyl-CoA + FAD <=> trans-Tetradec-2-enoyl-CoA + FADH2 (R03990, EC 1.3.3.6, 1.3.8.7, 1.3.8.9). Catalysed by acyl-CoA oxidase: 118503389, 118503390, 118508200, 118513835, Acox3; acyl-CoA dehydrogenase: 118512759, 118516367; very long chain acyl-CoA dehydrogenase: 118511710, 118511711, 118511712, 118511713.
Step 6: trans-Tetradec-2-enoyl-CoA <=> (S)-3-Hydroxytetradecanoyl-CoA. (S)-3-Hydroxytetradecanoyl-CoA <=> trans-Tetradec-2-enoyl-CoA + H2O (R04740, EC 4.2.1.17). Catalysed by enoyl-CoA hydratase: Echs1; enoyl-CoA hydratase / long-chain 3-hydroxyacyl-CoA dehydrogenase: Mtpalpha.
Step 7: (S)-3-Hydroxytetradecanoyl-CoA <=> 3-Oxotetradecanoyl-CoA. (S)-3-Hydroxytetradecanoyl-CoA + NAD+ <=> 3-Oxotetradecanoyl-CoA + NADH (R04739, EC 1.1.1.211). Catalysed by enoyl-CoA hydratase / long-chain 3-hydroxyacyl-CoA dehydrogenase: Mtpalpha.
Step 8: 3-Oxotetradecanoyl-CoA <=> Lauroyl-CoA + Acetyl-CoA. Lauroyl-CoA + Acetyl-CoA <=> CoA + 3-Oxotetradecanoyl-CoA (R03858, EC 2.3.1.16). Catalysed by acetyl-CoA acyltransferase 2: yip2; acetyl-CoA acyltransferase: Mtpbeta.
Step 9: Lauroyl-CoA => 2-trans-Dodecenoyl-CoA. Lauroyl-CoA + FAD <=> 2-trans-Dodecenoyl-CoA + FADH2 (R03857, EC 1.3.3.6, 1.3.8.7). Catalysed by acyl-CoA oxidase: 118503389, 118503390, 118508200, 118513835, Acox3; acyl-CoA dehydrogenase: 118512759, 118516367.
Step 10: 2-trans-Dodecenoyl-CoA <=> (S)-3-Hydroxydodecanoyl-CoA. (S)-3-Hydroxydodecanoyl-CoA <=> 2-trans-Dodecenoyl-CoA + H2O (R04170, EC 4.2.1.17). Catalysed by enoyl-CoA hydratase: Echs1; enoyl-CoA hydratase / long-chain 3-hydroxyacyl-CoA dehydrogenase: Mtpalpha.
Step 11: (S)-3-Hydroxydodecanoyl-CoA <=> 3-Oxododecanoyl-CoA. (S)-3-Hydroxydodecanoyl-CoA + NAD+ <=> 3-Oxododecanoyl-CoA + NADH + H+ (R04741, EC 1.1.1.211). Catalysed by enoyl-CoA hydratase / long-chain 3-hydroxyacyl-CoA dehydrogenase: Mtpalpha.
Step 12: 3-Oxododecanoyl-CoA <=> Decanoyl-CoA + Acetyl-CoA. Decanoyl-CoA + Acetyl-CoA <=> CoA + 3-Oxododecanoyl-CoA (R04742, EC 2.3.1.16). Catalysed by acetyl-CoA acyltransferase 2: yip2; acetyl-CoA acyltransferase: Mtpbeta.
Step 13: Decanoyl-CoA => trans-Dec-2-enoyl-CoA. Decanoyl-CoA + FAD <=> trans-Dec-2-enoyl-CoA + FADH2 (R04754, EC 1.3.3.6, 1.3.8.7). Catalysed by acyl-CoA oxidase: 118503389, 118503390, 118508200, 118513835, Acox3; acyl-CoA dehydrogenase: 118512759, 118516367.
Step 14: trans-Dec-2-enoyl-CoA <=> (S)-Hydroxydecanoyl-CoA. (S)-Hydroxydecanoyl-CoA <=> trans-Dec-2-enoyl-CoA + H2O (R04744, EC 4.2.1.17). Catalysed by enoyl-CoA hydratase: Echs1; enoyl-CoA hydratase / long-chain 3-hydroxyacyl-CoA dehydrogenase: Mtpalpha.
Step 15: (S)-Hydroxydecanoyl-CoA <=> 3-Oxodecanoyl-CoA. (S)-Hydroxydecanoyl-CoA + NAD+ <=> 3-Oxodecanoyl-CoA + NADH + H+ (R04743, EC 1.1.1.211). Catalysed by enoyl-CoA hydratase / long-chain 3-hydroxyacyl-CoA dehydrogenase: Mtpalpha.
Step 16: 3-Oxodecanoyl-CoA <=> Octanoyl-CoA + Acetyl-CoA. Octanoyl-CoA + Acetyl-CoA <=> CoA + 3-Oxodecanoyl-CoA (R03778, EC 2.3.1.16). Catalysed by acetyl-CoA acyltransferase 2: yip2; acetyl-CoA acyltransferase: Mtpbeta.
Step 17: Octanoyl-CoA => trans-Oct-2-enoyl-CoA. Octanoyl-CoA + FAD <=> trans-Oct-2-enoyl-CoA + FADH2 (R03777, EC 1.3.3.6, 1.3.8.7). Catalysed by acyl-CoA oxidase: 118503389, 118503390, 118508200, 118513835, Acox3; acyl-CoA dehydrogenase: 118512759, 118516367.
Step 18: trans-Oct-2-enoyl-CoA <=> (S)-3-Hydroxyoctanoyl-CoA. (S)-3-Hydroxyoctanoyl-CoA <=> trans-Oct-2-enoyl-CoA + H2O (R04746, EC 4.2.1.17). Catalysed by enoyl-CoA hydratase: Echs1; enoyl-CoA hydratase / long-chain 3-hydroxyacyl-CoA dehydrogenase: Mtpalpha.
Step 19: (S)-3-Hydroxyoctanoyl-CoA <=> 3-Oxooctanoyl-CoA. (S)-3-Hydroxyoctanoyl-CoA + NAD+ <=> 3-Oxooctanoyl-CoA + NADH + H+ (R04745, EC 1.1.1.211). Catalysed by enoyl-CoA hydratase / long-chain 3-hydroxyacyl-CoA dehydrogenase: Mtpalpha.
Step 20: 3-Oxooctanoyl-CoA <=> Hexanoyl-CoA + Acetyl-CoA. Hexanoyl-CoA + Acetyl-CoA <=> CoA + 3-Oxooctanoyl-CoA (R04747, EC 2.3.1.16). Catalysed by acetyl-CoA acyltransferase 2: yip2; acetyl-CoA acyltransferase: Mtpbeta.
Step 21: Hexanoyl-CoA => trans-Hex-2-enoyl-CoA. Hexanoyl-CoA + FAD <=> trans-Hex-2-enoyl-CoA + FADH2 (R04751, EC 1.3.3.6, 1.3.8.1, 1.3.8.5, 1.3.8.7). Catalysed by acyl-CoA oxidase: 118503389, 118503390, 118508200, 118513835, Acox3; butyryl-CoA dehydrogenase: Arc42 (118506564), 118512481; acyl-CoA dehydrogenase: 118512759, 118516367; short-chain 2-methylacyl-CoA dehydrogenase: 118513443.
Step 22: trans-Hex-2-enoyl-CoA <=> (S)-Hydroxyhexanoyl-CoA. (S)-Hydroxyhexanoyl-CoA <=> trans-Hex-2-enoyl-CoA + H2O (R04749, EC 4.2.1.17). Catalysed by enoyl-CoA hydratase: Echs1; enoyl-CoA hydratase / long-chain 3-hydroxyacyl-CoA dehydrogenase: Mtpalpha.
Step 23: (S)-Hydroxyhexanoyl-CoA <=> 3-Oxohexanoyl-CoA. (S)-Hydroxyhexanoyl-CoA + NAD+ <=> 3-Oxohexanoyl-CoA + NADH + H+ (R04748, EC 1.1.1.211). Catalysed by enoyl-CoA hydratase / long-chain 3-hydroxyacyl-CoA dehydrogenase: Mtpalpha.
Step 24: 3-Oxohexanoyl-CoA <=> Butanoyl-CoA + Acetyl-CoA. Acetyl-CoA + Butanoyl-CoA <=> CoA + 3-Oxohexanoyl-CoA (R01177, EC 2.3.1.16, 2.3.1.9). Catalysed by acetyl-CoA C-acetyltransferase: Acat1 (118504188), Acat2 (118507621); acetyl-CoA acyltransferase 2: yip2; acetyl-CoA acyltransferase: Mtpbeta.
Step 25: Butanoyl-CoA => Crotonoyl-CoA. Butanoyl-CoA + FAD <=> FADH2 + Crotonoyl-CoA (R01175, EC 1.3.3.6, 1.3.8.1, 1.3.8.7). Catalysed by acyl-CoA oxidase: 118503389, 118503390, 118508200, 118513835, Acox3; butyryl-CoA dehydrogenase: Arc42, 118512481; acyl-CoA dehydrogenase: 118512759, 118516367; short-chain 2-methylacyl-CoA dehydrogenase: 118513443.
Step 26: Crotonoyl-CoA <=> (S)-3-Hydroxybutanoyl-CoA. (S)-3-Hydroxybutanoyl-CoA <=> Crotonoyl-CoA + H2O (R03026, EC 4.2.1.17). Catalysed by enoyl-CoA hydratase: Echs1; enoyl-CoA hydratase / long-chain 3-hydroxyacyl-CoA dehydrogenase: Mtpalpha.
Step 27: (S)-3-Hydroxybutanoyl-CoA <=> Acetoacetyl-CoA. Reaction R01975. No gene is listed for this step.
Step 28: Acetoacetyl-CoA <=> Acetyl-CoA. 2 Acetyl-CoA <=> CoA + Acetoacetyl-CoA (R00238, EC 2.3.1.16, 2.3.1.9). Catalysed by acetyl-CoA C-acetyltransferase: Acat1, Acat2; acetyl-CoA acyltransferase 2: yip2; acetyl-CoA acyltransferase: Mtpbeta.

[Further reactions]
- Hexadecanoic acid <=> Palmitoyl-CoA. ATP + Hexadecanoic acid + CoA <=> AMP + Palmitoyl-CoA + Diphosphate (R01280, EC 6.2.1.3). Catalysed by long-chain-fatty-acid---CoA ligase: Acsl (118507060), 118507454; long-chain-fatty-acid---CoA ligase: bgm (118512484).
- L-Palmitoylcarnitine => Palmitoyl-CoA. Palmitoyl-CoA + L-Carnitine <=> CoA + L-Palmitoylcarnitine (R01923, EC 2.3.1.21). Catalysed by carnitine O-palmitoyltransferase 1, liver isoform: whd (118511089); carnitine O-palmitoyltransferase 2: CPT2 (118509846).
- Glutaryl-CoA => Crotonoyl-CoA. Glutaryl-CoA + FAD <=> FADH2 + Crotonoyl-CoA + CO2 (R02487, EC 1.3.8.6). Catalysed by glutaryl-CoA dehydrogenase: 118511648.
- cis,cis-3,6-Dodecadienoyl-CoA <=> trans,cis-Lauro-2,6-dienoyl-CoA (R04756, EC 5.3.3.8). Catalysed by Delta3-Delta2-enoyl-CoA isomerase: 118511150; Delta3-Delta2-enoyl-CoA isomerase: Dci (118509247).
- Primary alcohol <=> Aldehyde. Primary alcohol + NAD+ <=> Aldehyde + NADH + H+ (R00623, EC 1.1.1.1). Catalysed by S-(hydroxymethyl)glutathione dehydrogenase / alcohol dehydrogenase: Fdh (118506014).
- Aldehyde <=> Fatty acid. Aldehyde + NAD+ + H2O <=> Fatty acid + NADH + H+ (R00631, EC 1.2.1.3). Catalysed by aldehyde dehydrogenase (NAD+): 118504718, Aldh (118507569), 118512037; aldehyde dehydrogenase family 7 member A1: Aldh7A1 (118503935).

Name of this pathway: Fatty acid degradation - Anopheles stephensi (Asian malaria mosquito)
KEGG pathway aste00071
Class: Metabolism > Lipid metabolism

[Modules complete in this genome]
- beta-Oxidation, acyl-CoA synthesis (M00086)
- beta-Oxidation (M00087)
